UDP-N-acetyl-alpha-D-glucosamine biosynthesis in Phenylobacterium parvum

Class: Nucleotide-sugar biosynthesis. Proteins placed by automatic annotation (unreviewed entries).

Sub-pathway: UDP-N-acetyl-alpha-D-glucosamine from N-acetyl-alpha-D-glucosamine 1-phosphate
Step 1 of 1: UDP-N-acetylglucosamine diphosphorylase (EC 2.7.7.23); glucosamine-1-phosphate N-acetyltransferase (EC 2.3.1.157). Genes: glmU (HYN04_08900, A0A2Z3HRJ6)
  N-acetyl-alpha-D-glucosamine 1-phosphate + UTP + H(+) = UDP-N-acetyl-alpha-D-glucosamine + diphosphate [RHEA:13509]
  alpha-D-glucosamine 1-phosphate + acetyl-CoA = N-acetyl-alpha-D-glucosamine 1-phosphate + CoA + H(+) [RHEA:13725]
